Map3k8
Organism: Rattus norvegicus (translated from human by orthology)
Modification: phosphorylation

Substrates and sites (the sources may list a subunit or partner of the modifying enzyme):
1. Cdk1: Thr161 [HPRD, PhosphoSite, phosphoELM]
2. Chek1: Ser345 [HPRD, PhosphoSite, phosphoELM]
3. Creb1: Ser133 [HPRD, PhosphoSite, phosphoELM]
4. Eif4ebp1: Thr69 [HPRD, PhosphoSite, phosphoELM]
5. Eif4g1: Ser1147 [PhosphoSite]; Ser1187 [PhosphoSite]
6. Ezr: Thr567 [HPRD, PhosphoSite, phosphoELM]
7. Map2k1: Ser218 [HPRD, KEA, NCI-PID, PhosphoSite, Reactome, SIGNOR, phosphoELM; PMID 15466476, 7624324, 7731720, 7873542, 7936666, 8131746, 8157000, 8394352, 8621729, 94178255, 8631303]; Ser218 [SIGNOR; PMID 15466476]; Ser222 [HPRD, KEA, NCI-PID, PhosphoSite, Reactome, SIGNOR, phosphoELM; PMID 15175348, 15466476, 17192257, 7624324, 7731720, 8039496, 8131746, 8157000, 8394352, 8621729, 94178255, 8631303]; Ser222 [SIGNOR; PMID 8131746]; Ser244 [SIGNOR; PMID 8131746]; Ser248 [SIGNOR; PMID 8131746]
8. Map2k2: Ser222 [HPRD, KEA, PhosphoSite, SIGNOR, phosphoELM; PMID 15466476]; Ser222 [SIGNOR; PMID 15466476]; Ser226 [HPRD, KEA, PhosphoSite, SIGNOR, phosphoELM; PMID 15175348, 15466476, 17192257]; Ser226 [SIGNOR; PMID 15466476]
9. Map2k6: Ser207 [HPRD, PhosphoSite, phosphoELM]
10. Map3k8: Ser141 [PhosphoSite]; Ser443 [PhosphoSite]
11. Mapk1: Thr183 [KEA; PMID 11971971, 1378617, 15935618, 1712480, 91184134, 9166761]; Tyr185 [KEA; PMID 11971971, 1378617, 15592455, 15935618, 15972258, 16094384, 16153436, 91184134]
12. Mapk3: Thr203 [KEA; PMID 11971971, 15466476, 7687743, 8626767, 93330262]; Tyr205 [KEA; PMID 11971971, 15466476, 16464493, 17081983, 7687743, 7867743, 8626767]
13. Msn: Thr558 [HPRD, PhosphoSite, phosphoELM]
14. Plcb3: Ser535 [SIGNOR; PMID 21868363]; Ser535 [PhosphoSite, REACH, SIGNOR; PMID 21868363]
15. Plk1: Thr210 [SIGNOR; PMID 12207013]; Thr210 [HPRD, PhosphoSite, SIGNOR, phosphoELM; PMID 12207013]
16. Rps6ka1: Ser380 [PhosphoSite]
17. XP+239239: Ser290 [HPRD, PhosphoSite, phosphoELM]